A KEGG organism pathway
Organism: Leuconostoc sp. C2 (Prokaryotes > Bacteria > Bacilli > Leuconostoc)
Genes are placed on KEGG's reference pathway by orthology. The organism may not use every step.

## Reaction sequence 1
1) D-Fructose 6-phosphate => D-Glucosamine 6-phosphate. L-Glutamine + D-Fructose 6-phosphate <=> L-Glutamate + D-Glucosamine 6-phosphate (R00768, EC 2.6.1.16). Catalysed by glutamine---fructose-6-phosphate transaminase (isomerizing): LGMK_01170.
2) D-Glucosamine 6-phosphate <=> alpha-D-Glucosamine 1-phosphate. alpha-D-Glucosamine 1-phosphate <=> D-Glucosamine 6-phosphate (R02060, EC 5.4.2.10). Catalysed by phosphoglucosamine mutase: glmM (LGMK_04045).
3) alpha-D-Glucosamine 1-phosphate => N-Acetyl-alpha-D-glucosamine 1-phosphate. Acetyl-CoA + alpha-D-Glucosamine 1-phosphate <=> CoA + N-Acetyl-alpha-D-glucosamine 1-phosphate (R05332, EC 2.3.1.157). Catalysed by bifunctional UDP-N-acetylglucosamine pyrophosphorylase / glucosamine-1-phosphate N-acetyltransferase: LGMK_04395.
4) N-Acetyl-alpha-D-glucosamine 1-phosphate => UDP-N-acetyl-alpha-D-glucosamine. UTP + N-Acetyl-alpha-D-glucosamine 1-phosphate <=> Diphosphate + UDP-N-acetyl-alpha-D-glucosamine (R00416, EC 2.7.7.23). Catalysed by bifunctional UDP-N-acetylglucosamine pyrophosphorylase / glucosamine-1-phosphate N-acetyltransferase: LGMK_04395.
5) UDP-N-acetyl-alpha-D-glucosamine => UDP-N-acetyl-3-(1-carboxyvinyl)-D-glucosamine. Phosphoenolpyruvate + UDP-N-acetyl-alpha-D-glucosamine <=> UDP-N-acetyl-3-(1-carboxyvinyl)-D-glucosamine + Orthophosphate (R00660, EC 2.5.1.7). Catalysed by UDP-N-acetylglucosamine 1-carboxyvinyltransferase: LGMK_06635.
6) UDP-N-acetyl-3-(1-carboxyvinyl)-D-glucosamine => UDP-N-acetylmuramate. UDP-N-acetylmuramate + NAD+ <=> UDP-N-acetyl-3-(1-carboxyvinyl)-D-glucosamine + NADH + H+ (R03191, EC 1.3.1.98). Catalysed by UDP-N-acetylmuramate dehydrogenase: murB (LGMK_04065). Alternatively: UDP-N-acetylmuramate + NADP+ <=> UDP-N-acetyl-3-(1-carboxyvinyl)-D-glucosamine + NADPH + H+ (R03192, EC 1.3.1.98). Catalysed by UDP-N-acetylmuramate dehydrogenase: murB.

## Reaction sequence 2
1) alpha-D-Glucose => alpha-D-Glucose 6-phosphate. ATP + alpha-D-Glucose <=> ADP + alpha-D-Glucose 6-phosphate (R01786, EC 2.7.1.2). Catalysed by glucokinase: LGMK_03205.
2) alpha-D-Glucose 6-phosphate <=> D-Glucose 1-phosphate. D-Glucose 1-phosphate <=> alpha-D-Glucose 6-phosphate (R00959, EC 5.4.2.2). Catalysed by phosphoglucomutase: LGMK_03760.
3) D-Glucose 1-phosphate <=> UDP-glucose. UTP + D-Glucose 1-phosphate <=> Diphosphate + UDP-glucose (R00289, EC 2.7.7.9). Catalysed by UTP--glucose-1-phosphate uridylyltransferase: LGMK_03780.

## Reaction sequence 3
1) alpha-D-Galactose => alpha-D-Galactose 1-phosphate. ATP + alpha-D-Galactose <=> ADP + alpha-D-Galactose 1-phosphate (R01092, EC 2.7.1.6). Catalysed by galactokinase: LGMK_01940.
2) alpha-D-Galactose 1-phosphate <=> UDP-alpha-D-galactose. UDP-glucose + alpha-D-Galactose 1-phosphate <=> D-Glucose 1-phosphate + UDP-alpha-D-galactose (R00955, EC 2.7.7.12). Catalysed by UDPglucose--hexose-1-phosphate uridylyltransferase: LGMK_01935.

## Reaction sequence 4
1) UDP-glucose <=> UDP-alpha-D-galactose (R00291, EC 5.1.3.2). Catalysed by UDP-glucose 4-epimerase: LGMK_05185.
2) UDP-alpha-D-galactose <=> UDP-alpha-D-galactofuranose (R00505, EC 5.4.99.9). Catalysed by UDP-galactopyranose mutase: LGMK_03185.

## Further reactions
  D-Fructose 6-phosphate <=> D-Mannose 6-phosphate. D-Mannose 6-phosphate <=> D-Fructose 6-phosphate (R00772, EC 5.3.1.8). Catalysed by mannose-6-phosphate isomerase: LGMK_04830.
  D-Glucosamine 6-phosphate => D-Fructose 6-phosphate. D-Glucosamine 6-phosphate + H2O <=> D-Fructose 6-phosphate + Ammonia (R00765, EC 3.5.99.6). Catalysed by glucosamine-6-phosphate deaminase: LGMK_07445.
  N-Acetyl-D-glucosamine 6-phosphate => D-Glucosamine 6-phosphate. N-Acetyl-D-glucosamine 6-phosphate + H2O <=> D-Glucosamine 6-phosphate + Acetate (R02059, EC 3.5.1.25). Catalysed by N-acetylglucosamine-6-phosphate deacetylase: LGMK_04575.
  alpha-D-Glucose 6-phosphate <=> beta-D-Fructose 6-phosphate (R02740, EC 5.3.1.9). Catalysed by glucose-6-phosphate isomerase: pgi (LGMK_07440).
  alpha-D-Glucose 6-phosphate <=> D-Fructose 6-phosphate (R13199, EC 5.3.1.9). Catalysed by glucose-6-phosphate isomerase: pgi.
  D-Glucose 1-phosphate => dTDP-glucose. dTTP + D-Glucose 1-phosphate <=> Diphosphate + dTDP-glucose (R02328, EC 2.7.7.24). Catalysed by glucose-1-phosphate thymidylyltransferase: LGMK_03535, LGMK_03590.
  UDP-L-arabinose <=> UDP-L-arabinofuranose (R09009, EC 5.4.99.9). Catalysed by UDP-galactopyranose mutase: LGMK_03185.
  D-Mannose => D-Mannose 6-phosphate. Protein N(pi)-phospho-L-histidine + D-Mannose <=> Protein histidine + D-Mannose 6-phosphate (R02630, EC 2.7.1.191). Catalysed by mannose PTS system EIIAB component: LGMK_04825; mannose PTS system EIIC component: LGMK_01880, LGMK_04820; mannose PTS system EIID component: LGMK_01885, LGMK_04815.
  D-Fructose => D-Fructose 6-phosphate. ATP + D-Fructose <=> ADP + D-Fructose 6-phosphate (R00760, EC 2.7.1.4). Catalysed by fructokinase: LGMK_03080, LGMK_06655.
  N-Acetyl-D-galactosamine => N-Acetyl-D-galactosamine 6-phosphate. N-Acetyl-D-galactosamine + Protein N(pi)-phospho-L-histidine <=> N-Acetyl-D-galactosamine 6-phosphate + Protein histidine (R08366, EC 2.7.1.-). Catalysed by N-acetylgalactosamine PTS system EIIA component: LGMK_02465.
  D-Galactosamine => D-Galactosamine 6-phosphate. D-Galactosamine + Protein N(pi)-phospho-L-histidine <=> D-Galactosamine 6-phosphate + Protein histidine (R08367, EC 2.7.1.-). Catalysed by N-acetylgalactosamine PTS system EIIA component: LGMK_02465.

Name of this pathway: Amino sugar and nucleotide sugar metabolism - Leuconostoc sp. C2
KEGG pathway lec00520
Class: Metabolism > Glycan biosynthesis and metabolism

## Modules complete in this genome
  UDP-Glc biosynthesis, Glc => UDP-Glc (M00549)
  UDP-Gal biosynthesis, Gal => UDP-Gal (M00554)
  UDP-GlcNAc biosynthesis, prokaryotes, Fru-6P => UDP-GlcNAc (M00909)
  UDP-MurNAc biosynthesis, Fru-6P => UDP-MurNAc (M00995)
  UDP-Galf biosynthesis, UDP-Glc => UDP-Galf (M01004)
